Organism: Miscanthus sinensis
Source: MapMan bin assignment (PLAZA 5.0)

Genes assigned to this bin (5):
Misin02G079400, Misin18G250300, Misin19G240800, Misin01G124800, Misin02G124000

MapMan bin: RNA biosynthesis > transcriptional regulation > C2C2 transcription factor superfamily > GATA trancription factor families > transcription factor (C-GATA)
Identifier: 15.5.1.3.2
Parent bin: RNA biosynthesis > transcriptional regulation > C2C2 transcription factor superfamily > GATA trancription factor families
